Cationic antimicrobial peptide (CAMP) resistance - Bernardetia litoralis
KEGG pathway fli01503
Organism: Bernardetia litoralis (Prokaryotes > Bacteria > Bacteroidota > Bernardetia)
Genes are placed on KEGG's reference pathway by orthology. The organism may not use every step.
Class: Human Diseases > Drug resistance: antimicrobial

Interactions and regulation (reference wiring, genes placed by orthology):
- Key: -> activation, -| inhibition, => induced expression, =| repressed expression, --- binding, -+- dissociation, ..> indirect effect, -/- lost interaction, ... state change.
- Fleli_0561 [acrA] group (Fleli_0561 [acrA], Fleli_2942 [acrA], Fleli_3448 [acrA], Fleli_3476 [acrA]) --- Fleli_0562 [acrB] group (Fleli_0562 [acrB], Fleli_2943 [acrB], Fleli_3447 [acrB], Fleli_3475 [acrB])
- the complex of Fleli_0561 [acrA] group + Fleli_0562 [acrB] group --- Fleli_0560 [tolC] group (Fleli_0560 [tolC], Fleli_2064 [tolC], Fleli_3016 [tolC], Fleli_3375 [tolC])
- Fleli_1713 [lpxA] -> KDO2-lipid A

Genes:
- Fleli_1513: N-acetylmuramoyl-L-alanine amidase [K01448; EC 3.5.1.28]
- Fleli_2437: N-acetylmuramoyl-L-alanine amidase [K01448; EC 3.5.1.28]
- Fleli_1264: periplasmic serine protease, Do/DeqQ family [K04771; EC 3.4.21.107]
- Fleli_0561: RND family efflux transporter, MFP subunit [K03585]
- Fleli_2942: RND family efflux transporter, MFP subunit [K03585]
- Fleli_3448: RND family efflux transporter, MFP subunit [K03585]
- Fleli_3476: RND family efflux transporter, MFP subunit [K03585]
- Fleli_0562: cation/multidrug efflux pump [K18138]
- Fleli_2943: cation/multidrug efflux pump [K18138]
- Fleli_3447: hydrophobe/amphiphile efflux-1 (HAE1) family transporter [K18138]
- Fleli_3475: hydrophobe/amphiphile efflux-1 (HAE1) family transporter [K18138]
- Fleli_0560: outer membrane protein [K12340]
- Fleli_2064: outer membrane protein [K12340]
- Fleli_3016: outer membrane protein [K12340]
- Fleli_3375: outer membrane protein [K12340]
- Fleli_1713: acyl-(acyl-carrier-protein)--UDP-N-acetylglucosamine O-acyltransferase [K00677; EC 2.3.1.129]
